EMBL GEMs Mailhella massiliensis Marseille P3199: Carbohydrates and related molecules
Organism: Mailhella massiliensis Marseille P3199
4 reactions and 3 genes.
The model file names no subsystems; reactions are grouped by the subsystem or pathway that their identifiers have in BiGG, VMH, KEGG or MetaCyc, so a group may be only a fragment of its pathway.

reaction | equation | compartment | EC | gene rule | PMID
Arabinose reductase | L-Arabinose + H+ + NADPH <-> NADP+ + L Arabinitol | cytosol | 1.1.1.2, 1.1.1.21 | WP_077072092.1 | -
Glyoxalate carboligase | 2 Glyoxylate + H+ -> CO2 + 2 Hydroxy 3 oxopropanoate | cytosol | 4.1.1.47 | - | -
2 hydroxy 3 oxopropionate reductase  NAD | (R)-Glycerate + NAD+ <-> H+ + NADH + 2 Hydroxy 3 oxopropanoate | cytosol | 1.1.1, 1.1.1.60 | WP_077072081.1 | -
Tartrate decarboxylase | H+ + L-tartrate -> CO2 + (R)-Glycerate | cytosol | 4.1.1.73 | WP_077072180.1 | -

Genes: WP_077072092.1, WP_077072081.1, WP_077072180.1